A KEGG organism pathway
Organism: Pseudogemmobacter blasticus (Prokaryotes > Bacteria > Alphaproteobacteria > Pseudogemmobacter)
Genes are placed on KEGG's reference pathway by orthology. The organism may not use every step.

Reaction sequence 1 (genes listed for only part of it):
1. Acetyl-CoA => Pyruvate. Reaction R01196 or R10866. No gene is listed for this step.
2. Pyruvate => Phosphoenolpyruvate. ATP + Pyruvate + Orthophosphate <=> AMP + Phosphoenolpyruvate + Diphosphate (R00206, EC 2.7.9.1). Catalysed by pyruvate, orthophosphate dikinase: B6K69_16730.
3. Phosphoenolpyruvate => Oxaloacetate. Reaction R00345. No gene is listed for this step.
* Alternative to steps 2-3: Pyruvate => Oxaloacetate. ATP + Pyruvate + HCO3- <=> ADP + Orthophosphate + Oxaloacetate (R00344, EC 6.4.1.1). Catalysed by pyruvate carboxylase: B6K69_15580.
4. Oxaloacetate => (S)-Malate. (S)-Malate + NAD+ <=> Oxaloacetate + NADH + H+ (R00342, EC 1.1.1.37). Catalysed by malate dehydrogenase: B6K69_07640.
5. (S)-Malate <=> Fumarate. (S)-Malate <=> Fumarate + H2O (R01082, EC 4.2.1.2). Catalysed by fumarate hydratase, class II: B6K69_16370.
6. Fumarate <=> Succinate. Quinone + Succinate <=> Hydroquinone + Fumarate (R02164, EC 1.3.5.1). Catalysed by succinate dehydrogenase flavoprotein subunit: B6K69_07595; succinate dehydrogenase iron-sulfur subunit: B6K69_07575; succinate dehydrogenase cytochrome b subunit: B6K69_07605; succinate dehydrogenase membrane anchor subunit: B6K69_07600.
7. Succinate => Succinyl-CoA. ATP + Succinate + CoA <=> ADP + Orthophosphate + Succinyl-CoA (R00405, EC 6.2.1.5). Catalysed by succinyl-CoA synthetase alpha subunit: B6K69_07670; succinyl-CoA synthetase beta subunit: B6K69_07665.
8. Succinyl-CoA => 2-Oxoglutarate. Reaction R01197. No gene is listed for this step.
9. 2-Oxoglutarate => Isocitrate. Isocitrate + NADP+ <=> 2-Oxoglutarate + CO2 + NADPH + H+ (R00267, EC 1.1.1.42). Catalysed by isocitrate dehydrogenase: B6K69_02625.
10. Isocitrate => cis-Aconitate. Isocitrate <=> cis-Aconitate + H2O (R01900, EC 4.2.1.3). Catalysed by aconitate hydratase: B6K69_00940.
11. cis-Aconitate => Citrate. Citrate <=> cis-Aconitate + H2O (R01325, EC 4.2.1.3). Catalysed by aconitate hydratase: B6K69_00940.
12. Citrate => (3S)-Citryl-CoA. Reaction R01322. No gene is listed for this step.
13. (3S)-Citryl-CoA => Oxaloacetate + Acetyl-CoA. Reaction R00354. No gene is listed for this step.

Further reactions:
* Acetyl-CoA => Malonyl-CoA. ATP + Acetyl-CoA + HCO3- <=> ADP + Orthophosphate + Malonyl-CoA (R00742, EC 6.4.1.2). Catalysed by acetyl-CoA carboxylase, biotin carboxylase subunit: B6K69_04235; acetyl-CoA carboxylase carboxyl transferase subunit alpha: B6K69_09740; acetyl-CoA carboxylase carboxyl transferase subunit beta: B6K69_11500; acetyl-CoA carboxylase biotin carboxyl carrier protein: B6K69_04230.
* (S)-Methylmalonyl-CoA => (R)-Methylmalonyl-CoA. (R)-Methylmalonyl-CoA <=> (S)-Methylmalonyl-CoA (R02765, EC 5.1.99.1). Catalysed by methylmalonyl-CoA/ethylmalonyl-CoA epimerase: B6K69_14940.
* (R)-Methylmalonyl-CoA <=> Succinyl-CoA (R00833, EC 5.4.99.2). Catalysed by methylmalonyl-CoA mutase: B6K69_05510.
* L-Malyl-CoA <=> Acetyl-CoA + Glyoxylate (R00473, EC 4.1.3.24). Catalysed by malyl-CoA/(S)-citramalyl-CoA lyase: B6K69_09750.
* Propanoyl-CoA => L-erythro-3-Methylmalyl-CoA. Propanoyl-CoA + Glyoxylate <=> L-erythro-3-Methylmalyl-CoA (R00934, EC 4.1.3.24). Catalysed by malyl-CoA/(S)-citramalyl-CoA lyase: B6K69_09750.
* L-erythro-3-Methylmalyl-CoA => 2-Methylfumaryl-CoA. L-erythro-3-Methylmalyl-CoA <=> 2-Methylfumaryl-CoA + H2O (R05076, EC 4.2.1.148). Catalysed by 2-methylfumaryl-CoA hydratase: B6K69_07610.
* (3S)-Citramalyl-CoA <=> Acetyl-CoA + Pyruvate (R00237, EC 4.1.3.25). Catalysed by malyl-CoA/(S)-citramalyl-CoA lyase: B6K69_09750.
* Acetoacetyl-CoA => Acetyl-CoA. 2 Acetyl-CoA <=> CoA + Acetoacetyl-CoA (R00238, EC 2.3.1.9). Catalysed by acetyl-CoA C-acetyltransferase: B6K69_06800, B6K69_10430, B6K69_11420, B6K69_14710.
* Formate + Tetrahydrofolate => 10-Formyltetrahydrofolate. Tetrahydrofolate + Formate + ATP <=> ADP + Orthophosphate + 10-Formyltetrahydrofolate (R00943, EC 6.3.4.3). Catalysed by formate--tetrahydrofolate ligase: B6K69_14320.
* 10-Formyltetrahydrofolate => 5,10-Methenyltetrahydrofolate. 5,10-Methenyltetrahydrofolate + H2O <=> 10-Formyltetrahydrofolate + H+ (R01655, EC 3.5.4.9). Catalysed by methylenetetrahydrofolate dehydrogenase (NADP+) / methenyltetrahydrofolate cyclohydrolase: B6K69_14330, B6K69_14335.
* 5,10-Methenyltetrahydrofolate => 5,10-Methylenetetrahydrofolate. 5,10-Methylenetetrahydrofolate + NADP+ <=> 5,10-Methenyltetrahydrofolate + NADPH (R01220, EC 1.5.1.5). Catalysed by methylenetetrahydrofolate dehydrogenase (NADP+) / methenyltetrahydrofolate cyclohydrolase: B6K69_14330, B6K69_14335.
* 5,10-Methylenetetrahydrofolate => 5-Methyltetrahydrofolate. 5-Methyltetrahydrofolate + NAD+ <=> 5,10-Methylenetetrahydrofolate + NADH + H+ (R07168, EC 1.5.1.54). Catalysed by methylenetetrahydrofolate reductase (NADH): B6K69_01330, B6K69_05650.
* Acetyl phosphate <=> Acetate. ATP + Acetate <=> ADP + Acetyl phosphate (R00315, EC 2.7.2.1). Catalysed by acetate kinase: B6K69_03565.
* Acetate => Acetyl-CoA. ATP + Acetate + CoA <=> AMP + Diphosphate + Acetyl-CoA (R00235, EC 6.2.1.1). Catalysed by acetyl-CoA synthetase: B6K69_07125.

This pathway is Carbon fixation pathways in prokaryotes - Pseudogemmobacter blasticus.
KEGG pathway rbl00720
Class: Metabolism > Energy metabolism

Carbon fixation is an important pathway for autotrophs living in various environments. Plants and cyanobacteria fix CO2 as organic compounds using solar energy mainly by the reductive pentose phosphate cycle (also called Calvin cycle, Calvin-Benson cycle, or Calvin-Benson-Bassham cycle). There are, at least, five additional carbon fixation pathways known to exist in autotrophic bacteria and archaea, which differ in reducing compounds, energy source, and oxygen sensitivity of enzymes. (i) The reductive citric acid cycle (Arnon-Buchanan cycle) is found in microaerophiles and anaerobes, such as green sulfur bacteria. In one complete turn of this cycle, four molecules of CO2 are fixed by the enzymes that are sensitive to oxygen, resulting in the production of one molecule of oxaloacetate, which is itself an intermediate of the cycle. (ii) The reductive acetyl-CoA pathway (Wood-Ljungdahl pathway) is found in strictly anaerobic bacteria and archaea (Proteobacteria, Planctomycetes, Spirochaetes, and Euryarchaeota), some of which are methane-forming. A bifunctional enzyme, carbon monoxide dehydrogenase/acetyl-CoA synthase, catalyzes the reactions from CO2 to CO and from CO2 to a methyl group, and then to generate acetyl-CoA. (iii) The 3-hydroxypropionate bicycle is found in some green non-sulphur bacteria of the family Chloroflexaceae. In one complete turn of this bicycle, three molecules of bicarbonate are converted into one molecule of pyruvate. In addition, this bicycle provides the secondary benefit of useful intermediates for biosynthesis: acetyl-CoA, glyoxylate, and succinyl-CoA. (iv) The hydroxypropionate-hydroxybutyrate cycle is found in aerobic Crenarchaeota, Acidianus, Metallosphaera, and Sulfolobales. Some of the intermediates and the carboxylation reactions are the same as in the 3-hydroxypropionate bicycle. One complete turn of this cycle generates two molecules of acetyl-CoA, one of which is reutilized in the the cycle and the other is removed for cell material biosynthesis. (v) The dicarboxylate-hydroxybutyrate cycle was named after its intermediates: succinate (a kind of dicarboxylate) and hydroxybutyrate. This cycle has been found only in Ignicoccus hospitals, a strictly anaerobic hyperthermophilic archaea. Recent genome study suggests that this cycle may exist in Desulfurococcales (to which Ignicoccus belongs) and Thermoproteales (a taxon close to the origin of archaea). The first half of the cycle, from acetyl-CoA to succinate-CoA, corresponds to the reductive citric acid cycle and the latter half of the cycle, from succinate-CoA to two molecules of acetyl-CoA, corresponds to the hydroxypropionate-hydroxybutyrate cycle.
